One subsystem of AGORA2 Escherichia sp 4 1 40B, a genome-scale metabolic model of Escherichia sp 4 1 40B, version 2.01: 15 reactions and 14 genes.

1. 3,4-Dihydroxy-2-butanone-4-phosphate synthase, EC 4.1.99.12
   D-ribulose 5-phosphate(2-) -> 3,4-dihydroxy-2-butanone 4-phosphate + Formate + H+  (cytosol)
   Genes: 457401.3.3150_6.peg
   MetaNetX MNXR26412

2. riboflavin synthase, EC 2.5.1.9
   4-(1-D-Ribitylamino)-5-aminouracil + 3,4-dihydroxy-2-butanone 4-phosphate -> 6,7-Dimethyl-8-(1-D-ribityl)lumazine + 2 H2O + phosphate  (cytosol)
   Genes: 457401.3.2252_8.peg
   MetaNetX MNXR82301

3. riboflavin synthase, EC 2.5.1.9
   2 6,7-Dimethyl-8-(1-D-ribityl)lumazine -> 4-(1-D-Ribitylamino)-5-aminouracil + Riboflavin  (cytosol)
   Genes: 457401.3.396_10.peg
   MetaNetX MNXR84099

4. Riboflavin Kinase, EC 2.7.1.26
   ATP + Riboflavin -> ADP + FMN + H+  (cytosol)
   Genes: 457401.3.3524_17_19.peg
   KEGG R00549; MetaNetX MNXR103429

5. FMN Adenylyltransferase, EC 2.7.7.2
   ATP + FMN + H+ -> FAD + Diphosphate  (cytosol)
   Genes: 457401.3.3524_17_19.peg
   Rhea 17240; KEGG R00161; MetaNetX MNXR95501

6. FMN reductase, EC 1.5.1.29
   FMN + H+ + NADH -> Reduced FMN + NAD+  (cytosol)
   Genes: 457401.3.peg.1257
   MetaNetX MNXR69003

7. FMN reductase, EC 1.5.1.29
   FMN + H+ + NADPH -> Reduced FMN + NADP+  (cytosol)
   Genes: 457401.3.peg.1257 or 457401.3.peg.1430
   MetaNetX MNXR68997

8. diaminohydroxyphosphoribosylaminopryrimidine deaminase (25drapp), EC 3.5.4.26
   2,5-Diamino-6-(ribosylamino)-4-(3H)-pyrimidinone 5-phosphate + H2O + H+ -> 5-Amino-6-(5-phosphoribosylamino)uracil + Ammonium  (cytosol)
   Genes: 457401.3.2253_2_5.peg

9. 5-amino-6-(5-phosphoribosylamino)uracil reductase, EC 1.1.1.193
   5-Amino-6-(5-phosphoribosylamino)uracil + H+ + NADPH -> 5-Amino-6-(5-phosphoribitylamino)uracil + NADP+  (cytosol)
   Genes: 457401.3.2253_2_5.peg
   MetaNetX MNXR745

10. pyrimidine phosphatase, EC 3.1.3.-
   5-Amino-6-(5-phosphoribitylamino)uracil + H2O -> 4-(1-D-Ribitylamino)-5-aminouracil + phosphate  (cytosol)
   MetaNetX MNXR4352

11. Ferroxidase, EC 1.16.3.1
   4 Fe2+ + 4 H+ + O2 -> 4 Fe3+ + 2 H2O  (cytosol)
   Genes: 457401.3.peg.1706
   MetaNetX MNXR2250

12. GTP cyclohydrolase II, EC 3.5.4.25
   GTP + 3 H2O -> 2,5-Diamino-6-hydroxy-4-(5-phosphoribosylamino)-pyrimidine + Formate + 2 H+ + Diphosphate  (cytosol)
   Genes: 457401.3.739.peg
   MetaNetX MNXR2835

13. diaminohydroxyphosphoribosylaminopyrimidine deaminase, EC 3.5.4.26
   2,5-Diamino-6-hydroxy-4-(5-phosphoribosylamino)-pyrimidine + H2O + H+ -> 5-Amino-6-(5-phosphoribosylamino)uracil + Ammonium  (cytosol)
   Genes: 457401.3.peg.2253
   MetaNetX MNXR82287

14. GTP diphosphokinase, EC 2.7.6.5
   ATP + GTP -> AMP + Guanosine 3-diphosphate 5-triphosphate + H+  (cytosol)
   Genes: 457401.3.peg.2764 or 457401.3.peg.4040
   MetaNetX MNXR69192

15. 5-Nucleotidase (dTMP), EC 3.1.3.35, 3.1.3.5, 3.1.3.89
   H2O + NMN -> phosphate + N-Ribosylnicotinamide  (cytosol)
   Genes: 457401.3.peg.2183 or 457401.3.peg.3329
   MetaNetX MNXR15016

Genes: 457401.3.2253_2_5.peg, 457401.3.3150_6.peg, 457401.3.peg.2253, 457401.3.peg.1706, 457401.3.3524_17_19.peg, 457401.3.peg.1257, 457401.3.peg.1430, 457401.3.739.peg, 457401.3.peg.2764, 457401.3.peg.4040, 457401.3.peg.2183, 457401.3.peg.3329, 457401.3.2252_8.peg, 457401.3.396_10.peg

Subsystem: Vitamin B2 metabolism